AGORA2 Brachybacterium paraconglomeratum LC44: genome-scale metabolic model of Brachybacterium paraconglomeratum LC44 (version 2.01)
AGORA2 reconstructs the metabolism of human-associated microbes: drafts from KBase/ModelSEED refined with the DEMETER pipeline (Heinken et al. 2023, PMID 36658342).

The model has 1355 reactions, 1178 metabolites and 957 genes. Metabolites by compartment: cytosol 1037, extracellular space 141.

Subsystems (reactions, genes):
- Transport, extracellular: 156, 116
- Exchange/demand reaction: 155, 110
- Glycerophospholipid metabolism: 128, 25
- Fatty acid synthesis: 127, 23
- Nucleotide interconversion: 65, 41
- Cell wall biosynthesis: 39, 26
- Valine, leucine, and isoleucine metabolism: 38, 33
- Glycolysis/gluconeogenesis: 34, 44
- Folate metabolism: 27, 33
- Pentose phosphate pathway: 24, 31
- Arginine and proline metabolism: 21, 25
- Citric acid cycle: 21, 20
- Pyruvate metabolism: 21, 27
- Glycine, serine, alanine, and threonine metabolism: 20, 31
- Reactions with no subsystem: 19, 37
- Methionine and cysteine metabolism: 18, 28
- Peptide metabolism: 18, 5
- Starch and sucrose metabolism: 18, 14
- Ubiquinone and other terpenoid-quinone biosynthesis: 18, 12
- NAD metabolism: 18, 16
- Fructose and mannose metabolism: 18, 20
- Histidine metabolism: 17, 20
- Terpenoid backbone biosynthesis: 17, 12
- Tryptophan metabolism: 14, 19
- Propanoate metabolism: 13, 18
- Aminosugar metabolism: 13, 16
- Vitamin B2 metabolism: 13, 14
- CoA synthesis: 12, 13
- Purine catabolism: 12, 11
- Phenylalanine metabolism: 12, 17
- Pyrimidine catabolism: 12, 11
- Vitamin B6 metabolism: 11, 13
- Pentose and glucuronate interconversions: 11, 16
- Vitamin B12 metabolism: 11, 8
- Purine synthesis: 11, 13
- Butanoate metabolism: 10, 10
- Alanine and aspartate metabolism: 10, 13
- Pyrimidine synthesis: 10, 12
- Heme synthesis: 10, 10
- Glyoxylate and dicarboxylate metabolism: 10, 12
- Lysine metabolism: 9, 11
- Glutamate metabolism: 9, 12
- Fatty acid oxidation: 8, 7
- Thiamine metabolism: 8, 14
- Urea cycle: 7, 7
- Galactose metabolism: 7, 10
- Plant polysaccharide degradation: 6, 7
- Nitrogen metabolism: 6, 3
- Unassigned: 5, 4
- Tyrosine metabolism: 4, 11
- Beta-alanine metabolism: 4, 5
- Nucleotide salvage pathway: 4, 5
- Cholesterol metabolism: 4, 6
- Inositol phosphate metabolism: 4, 2
- Glutathione metabolism: 3, 7
- Ascorbate and aldarate metabolism: 3, 2
- ROS detoxification: 3, 5
- Oxidative phosphorylation: 2, 4
- Nucleotide sugar metabolism: 2, 3
- tRNA Charging: 2, 2
- Tetrahydrobiopterin metabolism: 2, 2
- Miscellaneous: 2, 3
- Selenoamino acid metabolism: 2, 2
- Squalene and cholesterol synthesis: 2, 3
- Lipopolysaccharide biosynthesis: 2, 2
- Sulfur metabolism: 2, 5
- Methane metabolism: 1, 2
- Biotin metabolism: 1, 1
- Drug metabolism: 1, 1
- Heparan sulfate degradation: 1, 2
- O-glycan degradation: 1, 1
- Vitamin A metabolism: 1, 4
- Lipoate metabolism: 1, 1
- Carbon fixation in photosynthetic organisms: 1, 1
- Others: 1, 1
- CoA catabolism: 1, 2
- Bile acid synthesis: 1, 4

Biomass reaction biomass516: 0.0030965 10-Formyltetrahydrofolate + 0.0030965 2-Demethylmenaquinone 8 + 0.0030965 5-Methyltetrahydrofolate + 0.0030965 acyl carrier protein + 0.025011 Peptidoglycan polymer (n subunits) + 0.0030965 Adenosylcobalamin + 0.42793 L-alanine + 0.0030965 S-Adenosyl-L-methionine + 0.2467 L-arginine + 0.20083 L-asparagine + 0.20083 L-aspartate + 40.1102 ATP + 0.0030965 calcium(2+) + 0.0030965 Chloride + 0.010648 cardiolipin (tetraoctadecanoyl, n-C18:0) + 0.010648 cardiolipin (14-methyl-hexadecanoyl, anteiso-C17) + 0.010648 cardiolipin (15-methyl-hexadecanoyl, iso-C17) + 0.0030965 Coenzyme A + 0.0030965 Co2+ + 0.084104 CTP + 0.0030965 Cu2+ + 0.076146 L-cysteine + 0.0088512 dATP + 0.023183 dCTP + 0.023183 dGTP + DNA replication + 0.0088512 dTTP + 0.0030965 Flavin adenine dinucleotide oxidized + 0.0030965 Fe2+ + 0.0030965 Fe3+ + 0.21909 L-glutamine + 0.21909 L-glutamate + 0.50987 Glycine + 0.001806 glycerol teichoic acid (n=45), linked, unsubstituted + 0.001806 glycerol teichoic acid (n=45), linked, D-ala substituted + 0.001806 glycerol teichoic acid (n=45), linked, glucose substituted + 0.0030965 Reduced glutathione + 0.13541 GTP + 35.5403 Water + 0.079264 L-histidine + 0.2418 L-isoleucine + 0.0030965 potassium + 0.37539 L-leucine + 0.28544 L-lysine + 0.1278 L-methionine + 0.0030965 magnesium + 0.0030965 Mn2+ + 0.0030965 Menaquinone 8 + 0.0030965 Nicotinamide adenine dinucleotide + 0.0030965 Nicotinamide adenine dinucleotide phosphate + 0.010648 phosphatidylethanolamine (dioctadecanoyl, n-C18:0) + 0.010648 Phosphatidylethanolamine (14-methyl-hexadecanoyl, anteiso-C17) + 0.010648 Phosphatidylethanolamine (15-methyl-hexadecanoyl, iso-C17) + 0.010648 Phosphatidylglycerol (dioctadecanoyl, n-C18:0) + 0.010648 Phosphatidylglycerol (14-methyl-hexadecanoyl, anteiso-C17) + 0.010648 Phosphatidylglycerol (15-methyl-hexadecanoyl, iso-C17) + 0.15452 L-phenylalanine + 0.0030965 Protoheme + 0.18435 L-proline + Protein biosynthesis + 0.0030965 Putrescine + 0.0030965 Pyridoxal 5-phosphate + 0.0030965 Ubiquinone-8 + 0.0030965 Riboflavin + RNA transcription + 0.17946 L-serine + 0.0030965 Siroheme + 0.0030965 sulfate + 0.0030965 Spermidine + 0.001885 minor teichoic acid (acetylgalactosamine glucose phosphate, n=30) + 0.0030965 5,6,7,8-Tetrahydrofolate + 0.0030965 Thiamine diphosphate + 0.21107 L-threonine + 0.047202 L-tryptophan + 0.12068 L-tyrosine + 0.025011 Undecaprenyl diphosphate + 0.001806 UDP-D-glucuronate + 0.090832 UTP + 0.35223 L-valine + 0.0030965 Zinc => 0.025011 Peptidoglycan polymer (n-1 subunits) + 40 ADP + 0.0030965 apoprotein + Produced biomass + 0.0030965 Cobinamide + 0.0030965 5,6-Dimethylbenzimidazole + 40 proton + 39.9969 hydrogenphosphate + 0.48459 Diphosphate